IMP biosynthesis via salvage pathway in Carex littledalei

Class: Purine metabolism. Proteins placed by automatic annotation (unreviewed entries).

Sub-pathway: IMP from AMP
Step 1 of 1: AMP deaminase (EC 3.5.4.6). Genes: FCM35_KLT19551 (A0A833QWM8), FCM35_KLT03174 (A0A833VR57)
  AMP + H2O + H(+) = IMP + NH4(+) [RHEA:14777]

Sub-pathway: IMP from hypoxanthine
Step 1 of 1: hypoxanthine phosphoribosyltransferase (EC 2.4.2.8). Genes: FCM35_KLT08552 (A0A833V6Z7)
  IMP + diphosphate = hypoxanthine + 5-phospho-alpha-D-ribose 1-diphosphate [RHEA:17973]
